Pathway: Integrated stress response (ISR) signaling pathway - Spongiibacter taiwanensis
KEGG pathway staw04156
Organism: Spongiibacter taiwanensis (Prokaryotes > Bacteria > other Gammaproteobacteria > Spongiibacter)
Projected from a reference pathway through KEGG orthologs, so not all of it need apply to this organism.
Only part of this genome's gene assignments is listed here.
Class: Cellular Processes > Cell growth and death

Genes:
* dnaK (NCG89_12765): molecular chaperone DnaK [K04043]
* groL (NCG89_05415): chaperonin GroEL [K04077; EC 5.6.1.7]
* htpG (NCG89_00460): molecular chaperone HtpG [K04079]
